5-phospho-alpha-D-ribose 1-diphosphate biosynthesis in Paenibacillus vortex V453

Class: Metabolic intermediate biosynthesis. Proteins placed by automatic annotation (unreviewed entries).

Sub-pathway: 5-phospho-alpha-D-ribose 1-diphosphate from D-ribose 5-phosphate (route I)
Step 1 of 1: ribose-phosphate diphosphokinase (EC 2.7.6.1). Genes: prs (PVOR_02910, A0A2R9T0W2), prs (PVOR_02321, A0A2R9T1J7)
  D-ribose 5-phosphate + ATP = 5-phospho-alpha-D-ribose 1-diphosphate + AMP + H(+) [RHEA:15609]

Not placed at a step:
Member: phosphopentomutase (EC 5.4.2.7). Genes: deoB (PVOR_30523, A0A2R9SM66)
  alpha-D-ribose 1-phosphate = D-ribose 5-phosphate [RHEA:18793]
  2-deoxy-alpha-D-ribose 1-phosphate = 2-deoxy-D-ribose 5-phosphate [RHEA:27658]
